Aminobenzoate degradation - Wenzhouxiangella marina
KEGG pathway wma00627
Organism: Wenzhouxiangella marina (Prokaryotes > Bacteria > other Gammaproteobacteria > Wenzhouxiangella)
Derived from the reference map by orthology, which does not show that the pathway is active here.
Only part of this genome's gene assignments is listed here.
Class: Metabolism > Xenobiotics biodegradation and metabolism

[Reactions]
  Benzoyl phosphate => Benzoate. Benzoyl phosphate + H2O <=> Benzoate + Orthophosphate (R01421, EC 3.6.1.7). Catalysed by acylphosphatase: WM2015_425.
  Hydroxylaminobenzene => 2-Aminophenol. 2-Aminophenol <=> Hydroxylaminobenzene (R05383, EC 5.4.4.1). Catalysed by (hydroxyamino)benzene mutase: WM2015_3021.
  Benzonitrile => Benzoate. Benzonitrile + 2 H2O <=> Benzoate + Ammonia (R05591, EC 3.5.5.1). Catalysed by nitrilase: WM2015_449.
